Protein sumoylation in Scytalidium lignicola

Class: Protein modification. Proteins placed by automatic annotation (unreviewed entries).

Other members. Genes: B7463_g10660 (A0A3E2GX38)
